A KEGG organism pathway
Organism: Deefgea tanakiae (Prokaryotes > Bacteria > Betaproteobacteria > Deefgea)
Projected from a reference pathway through KEGG orthologs, so not all of it need apply to this organism.

## Reactions
  L-Tyrosine <=> 3-(4-Hydroxyphenyl)pyruvate. L-Tyrosine + 2-Oxoglutarate <=> 3-(4-Hydroxyphenyl)pyruvate + L-Glutamate (R00734, EC 2.6.1.57, 2.6.1.9). Catalysed by histidinol-phosphate aminotransferase: hisC (K4H28_01395), hisC (K4H28_09135); aromatic-amino-acid transaminase: K4H28_11860.
  Prephenate => 3-(4-Hydroxyphenyl)pyruvate. Prephenate + NAD+ <=> 3-(4-Hydroxyphenyl)pyruvate + CO2 + NADH + H+ (R01728, EC 1.3.1.12). Catalysed by prephenate dehydrogenase: K4H28_06660.

Name of this pathway: Novobiocin biosynthesis - Deefgea tanakiae
KEGG pathway dtk00401
Class: Metabolism > Biosynthesis of other secondary metabolites
